Organism: Aedoeadaptatus nemausensis. Proteins placed by automatic annotation (unreviewed entries).

Sub-pathway: GMP from XMP (L-Gln route)
Step 1 of 1: GMP synthase (glutamine-hydrolyzing) (EC 6.3.5.2). Genes: guaA (PEPNEM18_00706, A0A6V6Y1C5)
  XMP + L-glutamine + ATP + H2O = GMP + L-glutamate + AMP + diphosphate + 2 H(+) [RHEA:11680]

Pathway: GMP biosynthesis (purine metabolism) in Aedoeadaptatus nemausensis.
